Transferases: transferring one-carbon groups (EC 2.1) in the metabolic network rhea_BORPE of Bordetella pertussis (strain Tohama I / ATCC BAA-589 / NCTC 13251)

- ornithine carbamoyltransferase: carbamoyl phosphate + L-ornithine <=> H(+) + L-citrulline + phosphate [generic compartment 1]. Genes: BP3538. EC 2.1.3.3
- 5-methyltetrahydropteroyltriglutamate--homocysteine S-methyltransferase: tetrahydropteroyltri-L-glutamate + L-methionine <=> L-homocysteine + 5-methyltetrahydropteroyltri-L-glutamate [generic compartment 1]. Genes: BP2543. EC 2.1.1.14
- aminomethyltransferase: N(6)-[(R)-dihydrolipoyl]-L-lysyl-[protein] + (6R)-5,10-methylene-5,6,7,8-tetrahydrofolate + NH4(+) <=> N(6)-[(R)-S(8)-aminomethyldihydrolipoyl]-L-lysyl-[protein] + (6S)-5,6,7,8-tetrahydrofolate [generic compartment 1]. Genes: BP0195. EC 2.1.2.10
- 16S rRNA (adenine(1518)-N(6)/adenine(1519)-N(6))-dimethyltransferase: adenosine(1518)/adenosine(1519) in 16S rRNA + 4 S-adenosyl-L-methionine <=> N(6)-dimethyladenosine(1518)/N(6)-dimethyladenosine(1519) in 16S rRNA + 4 S-adenosyl-L-homocysteine [generic compartment 1]. Genes: BP3331. EC 2.1.1.182
- 23S rRNA (guanosine(2251)-2'-O)-methyltransferase: guanosine(2251) in 23S rRNA + S-adenosyl-L-methionine <=> 2'-O-methylguanosine(2251) in 23S rRNA + S-adenosyl-L-homocysteine [generic compartment 1]. Genes: BP3527. EC 2.1.1.185
- methionyl-tRNA formyltransferase: N-formyl-L-methionyl-tRNA(fMet) + (6S)-5,6,7,8-tetrahydrofolate <=> L-methionyl-tRNA(fMet) + (6R)-10-formyltetrahydrofolate [generic compartment 1]. Genes: BP0551. EC 2.1.2.9
- 2-methoxy-6-polyprenyl-1,4-benzoquinol methylase: a 2-methoxy-6-(all-trans-polyprenyl)benzene-1,4-diol + S-adenosyl-L-methionine <=> a 5-methoxy-2-methyl-3-(all-trans-polyprenyl)benzene-1,4-diol + S-adenosyl-L-homocysteine [generic compartment 1]. Genes: BP0161. EC 2.1.1.201
- 2-polyprenyl-6-hydroxyphenol methylase: a 3-(all-trans-polyprenyl)benzene-1,2-diol + S-adenosyl-L-methionine <=> a 2-methoxy-6-(all-trans-polyprenyl)phenol + S-adenosyl-L-homocysteine [generic compartment 1]. Genes: BP0942. EC 2.1.1.222
- tRNA (guanine(37)-N(1))-methyltransferase: guanosine(37) in tRNA + S-adenosyl-L-methionine <=> N(1)-methylguanosine(37) in tRNA + S-adenosyl-L-homocysteine [generic compartment 1]. Genes: BP1841. EC 2.1.1.228
- demethylmenaquinone methyltransferase: a menaquinol + S-adenosyl-L-homocysteine <=> a 2-demethylmenaquinol + S-adenosyl-L-methionine [generic compartment 1]. Genes: BP0161. EC 2.1.1.163
- tRNA (guanine(46)-N(7))-methyltransferase: N(7)-methylguanosine(46) in tRNA + S-adenosyl-L-homocysteine <=> guanosine(46) in tRNA + S-adenosyl-L-methionine [generic compartment 1]. Genes: BP3692. EC 2.1.1.33
- 23S rRNA (uridine(2552)-2'-O)-methyltransferase: uridine(2552) in 23S rRNA + S-adenosyl-L-methionine <=> 2'-O-methyluridine(2552) in 23S rRNA + S-adenosyl-L-homocysteine [generic compartment 1]. Genes: BP1078. EC 2.1.1.166
- 16S rRNA (guanine(527)-N(7))-methyltransferase: guanosine(527) in 16S rRNA + S-adenosyl-L-methionine <=> N(7)-methylguanosine(527) in 16S rRNA + S-adenosyl-L-homocysteine [generic compartment 1]. Genes: BP0002. EC 2.1.1.170
- 23S rRNA (pseudouridine(1915)-N(3))-methyltransferase: pseudouridine(1915) in 23S rRNA + S-adenosyl-L-methionine <=> N(3)-methylpseudouridine(1915) in 23S rRNA + S-adenosyl-L-homocysteine [generic compartment 1]. Genes: BP2313. EC 2.1.1.177
- peptide chain release factor N(5)-glutamine methyltransferase: L-glutaminyl-[peptide chain release factor] + S-adenosyl-L-methionine <=> N(5)-methyl-L-glutaminyl-[peptide chain release factor] + S-adenosyl-L-homocysteine [generic compartment 1]. Genes: BP0679. EC 2.1.1.297
- 23S rRNA (uracil(1939)-C(5))-methyltransferase: 5-methyluridine(1939) in 23S rRNA + S-adenosyl-L-homocysteine <=> uridine(1939) in 23S rRNA + S-adenosyl-L-methionine [generic compartment 1]. Genes: BP1725. EC 2.1.1.190
- 23S rRNA (adenine(2503)-C(2))-methyltransferase: 2 oxidized [2Fe-2S]-[ferredoxin] + 2-methyladenosine(2503) in 23S rRNA + S-adenosyl-L-homocysteine + 5'-deoxyadenosine + L-methionine <=> 2 reduced [2Fe-2S]-[ferredoxin] + adenosine(2503) in 23S rRNA + 2 S-adenosyl-L-methionine [generic compartment 1]. Genes: BP2201. EC 2.1.1.192
- 16S rRNA (cytosine(1402)-N(4))-methyltransferase: cytidine(1402) in 16S rRNA + S-adenosyl-L-methionine <=> N(4)-methylcytidine(1402) in 16S rRNA + S-adenosyl-L-homocysteine [generic compartment 1]. Genes: BP3030. EC 2.1.1.199
- 23S rRNA (adenine(2503)-C(2))-methyltransferase: 2 oxidized [2Fe-2S]-[ferredoxin] + 2-methyladenosine(37) in tRNA + S-adenosyl-L-homocysteine + 5'-deoxyadenosine + L-methionine <=> 2 reduced [2Fe-2S]-[ferredoxin] + adenosine(37) in tRNA + 2 S-adenosyl-L-methionine [generic compartment 1]. Genes: BP2201. EC 2.1.1.192
- 3-demethylubiquinol 3-O-methyltransferase: a 3-demethylubiquinol + S-adenosyl-L-methionine <=> a ubiquinol + S-adenosyl-L-homocysteine [generic compartment 1]. Genes: BP0942. EC 2.1.1.64
- ribosomal protein uL3 N(5)-glutamine methyltransferase: L-glutaminyl-[ribosomal protein uL3] + S-adenosyl-L-methionine <=> N(5)-methyl-L-glutaminyl-[ribosomal protein uL3] + S-adenosyl-L-homocysteine [generic compartment 1]. Genes: BP1762. EC 2.1.1.298
- acetyl-CoA carboxytransferase: N(6)-biotinyl-L-lysyl-[protein] + malonyl-CoA <=> N(6)-carboxybiotinyl-L-lysyl-[protein] + acetyl-CoA [generic compartment 1]. Genes: BP1910. EC 2.1.3.15
- glycine hydroxymethyltransferase: (6S)-5,6,7,8-tetrahydrofolate + L-serine <=> (6R)-5,10-methylene-5,6,7,8-tetrahydrofolate + glycine + H2O [generic compartment 1]. Genes: BP2952. EC 2.1.2.1
- 3-methyl-2-oxobutanoate hydroxymethyltransferase: (6S)-5,6,7,8-tetrahydrofolate + 2-dehydropantoate <=> (6R)-5,10-methylene-5,6,7,8-tetrahydrofolate + 3-methyl-2-oxobutanoate + H2O [generic compartment 1]. Genes: BP2850. EC 2.1.2.11
- thymidylate synthase: (6R)-5,10-methylene-5,6,7,8-tetrahydrofolate + dUMP <=> dTMP + 7,8-dihydrofolate [generic compartment 1]. Genes: BP3154. EC 2.1.1.45
- uroporphyrinogen-III C-methyltransferase: 2 S-adenosyl-L-homocysteine + precorrin-2 + H(+) <=> 2 S-adenosyl-L-methionine + uroporphyrinogen III [generic compartment 1]. Genes: BP1055. EC 2.1.1.107
- aspartate carbamoyltransferase: L-aspartate + carbamoyl phosphate <=> N-carbamoyl-L-aspartate + H(+) + phosphate [generic compartment 1]. Genes: BP0321. EC 2.1.3.2
